# Ppp1cc
Organism: Mus musculus (translated from human by orthology)
Identifier: P63087
Protein name: Serine/threonine-protein phosphatase PP1-gamma catalytic subunit

Regulation collected from pathway and interaction resources:
1. Ppp1r9b (Neurabin-2) activates Ppp1cc [Cui2007, HINT, IntAct, Lit-BM-17, Wang; PMID 10194355, 10391935, 23080069, 24366813, 25785436, 26496610, 28330616, 33961781, 26186194]
2. Cdca2 (Cell division cycle-associated protein 2) activates Ppp1cc [HINT, SIGNOR; PMID 24366813, 27572260, 28330616, 33961781, 32938714]
3. Ppp1r15a (Protein phosphatase 1 regulatory subunit 15A) activates Ppp1cc [NetPath, SIGNOR, SignaLink3; PMID 14718519, 27629041, 11564868, 14670976, 23331499]
4. Nek2 (Serine/threonine-protein kinase Nek2) inhibits Ppp1cc [HINT, HPRD, Lit-BM-17, PhosphoNetworks, PhosphoPoint, PhosphoSite, SIGNOR, iPTMnet, phosphoELM; PMID 21382349, 23080069, 24902662, 10880350]
5. Ppp1r1b (Protein phosphatase 1 regulatory subunit 1B) inhibits Ppp1cc [CA1, Cui2007, SIGNOR, Wang; PMID 6087160, 9108011, 10604473]
6. Serpinb2 (Plasminogen activator inhibitor 2, macrophage) inhibits Ppp1cc [CA1, Cui2007, Wang; PMID 11320080, 11812771, 6327437]
7. Eif2ak2 (Interferon-induced, double-stranded RNA-activated protein kinase) acts on Ppp1cc [HPRD, InnateDB, PhosphoPoint; PMID 12138106, 21903422]
8. Map3k3 (Mitogen-activated protein kinase kinase kinase 3) acts on Ppp1cc [PhosphoPoint, SPIKE; PMID 14743216, 17145710]
9. Ppp1r1a (Protein phosphatase 1 regulatory subunit 1A) inhibits Ppp1cc [CA1, Cui2007, Wang; PMID 8611507, 9765309]
10. Ripk3 (Receptor-interacting serine/threonine-protein kinase 3) acts on Ppp1cc [PhosphoPoint, SPIKE; PMID 14743216, 17145710]
11. Ankrd28 (Serine/threonine-protein phosphatase 6 regulatory ankyrin repeat subunit A) activates Ppp1cc [SIGNOR; PMID 17023142]
12. Aurka (Aurora kinase A) acts on Ppp1cc [HPRD, PhosphoPoint; PMID 11551964]
13. Raf1 (RAF proto-oncogene serine/threonine-protein kinase) acts on Ppp1cc [HPRD, InnateDB, PhosphoPoint; PMID 12374792]
14. Signalling regulators without a cited paper, each activates Ppp1cc: Ins1, Ins2, Insr [Wang]
15. Signalling regulators without a cited paper, each inhibits Ppp1cc: Rock1, Rock2 [Wang]
16. Ar (Androgen receptor) regulates transcription of Ppp1cc [HTRIdb; PMID 20610535]
17. Phosphorylation at Thr307 by Nek2 [HPRD, KEA, PhosphoSite, SIGNOR, phosphoELM; PMID 10880350]
18. Phosphorylation at Thr318 by Nek2 [KEA, PhosphoNetworks, PhosphoSite, SIGNOR, phosphoELM; PMID 10880350]
19. Binding partners, no direction known: Aatk [HINT, IntAct, Lit-BM-17; PMID 23080069, 25852190, 28065597]; Akap9 [CA1, Cui2007, Wang; PMID 10390370]; Bcl2l1 [Lit-BM-17, SPIKE; PMID 17274640, 17145710]; C1qa [HINT, Lit-BM-17; PMID 21382349, 23080069]; Ccnd1 [Lit-BM-17, SPIKE; PMID 17274640, 17145710]; Ccnd3 [Lit-BM-17, SPIKE; PMID 17274640, 17145710]; Cdc34 [Lit-BM-17, SPIKE; PMID 17274640, 17145710]; Cdk1 [Lit-BM-17, SPIKE; PMID 17274640, 17145710]; Cdk2 [Lit-BM-17, SPIKE; PMID 17274640, 17145710]; Cdkn2b [Lit-BM-17, SPIKE; PMID 17274640, 17145710]; Cnst [HINT, Lit-BM-17; PMID 21382349, 23080069, 24366813, 33961781, 26186194]; Cops5 [HINT, Lit-BM-17; PMID 21382349, 23080069, 21145461]; Csrnp1 [HINT, IntAct, Lit-BM-17; PMID 21382349, 23080069, 33961781, 25416956]; Csrnp2 [HINT, HuRI, IntAct; PMID 33961781, 25416956, 29892012, 32296183]; Esr1 [Lit-BM-17, SPIKE; PMID 17274640, 17145710]; Insyn1 [HINT, Lit-BM-17; PMID 21382349, 23080069]; Kctd20 [HINT, Lit-BM-17; PMID 23080069, 33961781, 26186194]; Knl1 [HINT, IntAct; PMID 20231380, 33961781]; Lmtk2 [HINT, IntAct, Lit-BM-17; PMID 21382349, 23080069, 24366813, 26496610, 28065597, 28330616, 33961781, 26186194]; Max [Lit-BM-17, SPIKE; PMID 17274640, 17145710]; Mki67 [HINT, LMPID; PMID 24366813, 27572260, 28330616, 33961781, 25012651]; Pcna [Lit-BM-17, SPIKE; PMID 17274640, 17145710]; Phactr4 [HINT, Lit-BM-17; PMID 23080069, 33961781, 26186194]; Ppp1r11 [HINT, HuRI, IntAct; PMID 24366813, 28330616, 33961781, 34824462, 32296183]; Ppp1r13b [HINT, Lit-BM-17; PMID 21382349, 21998301, 23080069, 24366813, 28330616, 33961781, 26186194]; Ppp1r15b [HINT, IntAct, Lit-BM-17; PMID 21382349, 23080069, 26307080, 28330616, 33961781]; Ppp1r16a [HINT, HuRI; PMID 23080069]; Ppp1r18 [HINT, Lit-BM-17; PMID 21382349, 23080069, 24366813, 33961781, 26186194]; Ppp1r2 [BioGRID, DIP, HINT, HPRD, IntAct, Lit-BM-17, SPIKE; PMID 8119416, 12761178, 21382349, 24366813, 26496610, 28330616, 33961781, 10807923, 26186194, 16189514]; Ppp1r3b [HINT, HuRI, IntAct; PMID 33961781, 32296183]
20. Binding partners, no direction known: Ppp1r3c [HINT, HuRI, IntAct, Lit-BM-17; PMID 23080069, 28330616, 32296183]; Ppp1r3d [BioGRID, HINT, HPRD; PMID 9414128, 28330616]; Ppp1r7 [HINT, IntAct, Lit-BM-17; PMID 24366813, 28330616, 33961781, 34824462, 37264685, 23414517, 26186194, 27173435]; Ppp1r8 [BioGRID, HINT, HPRD, HuRI, Lit-BM-17; PMID 11104670, 21382349, 23080069, 24366813, 26496610, 28330616, 33961781, 7499293, 20516061, 26186194]; Ranbp9 [HINT, Lit-BM-17; PMID 21382349, 23080069]; Rif1 [HINT, Lit-BM-17; PMID 21382349, 23080069, 24366813, 28330616, 33961781, 26186194, 26496610]; Rrp1b [HINT, IntAct, Lit-BM-17; PMID 20926688, 23080069, 24366813, 28330616, 33961781, 26186194]; Saxo4 [HINT, HuRI, Lit-BM-17; PMID 21382349]; Sfrp1 [HINT, Lit-BM-17; PMID 17123353, 21382349]; Sh3rf2 [HINT, Lit-BM-17; PMID 21382349, 23080069]; Skp1 [Lit-BM-17, SPIKE; PMID 17274640, 17145710]; Sncaip [HINT, Lit-BM-17; PMID 24902662, 33961781, 26186194]; Tlx1 [HINT, SPIKE; PMID 19250647, 9009195]; Tprn [HINT, Lit-BM-17; PMID 21382349, 23080069, 24366813, 33961781, 26186194]; Trp53bp2 [DOMINO, HINT, HPRD, HuRI, IntAct, Lit-BM-17, SPIKE; PMID 18448430, 21382349, 21998301, 23080069, 24366813, 28330616, 33961781, 8549741, 21988832, 26186194, 16713569]; Uri1 [BioGRID, HINT, IntAct; PMID 21397856, 24366813, 26496610, 27505673, 28330616, 33961781]; Wbp11 [HINT, HPRD, Lit-BM-17; PMID 14640981, 23080069, 33961781, 26186194]; Ylpm1 [HINT, Lit-BM-17; PMID 21382349, 23080069, 24366813, 28330616, 33961781, 26186194, 26496610]; Zfyve9 [HINT, HPRD, IntAct, Lit-BM-17, SPIKE; PMID 24366813, 33961781, 15231748, 25416956, 26186194, 16189514]